Pathway: Carbon fixation in photosynthetic organisms - Alteracholeplasma palmae
KEGG pathway apal00710
Organism: Alteracholeplasma palmae (Prokaryotes > Bacteria > Mycoplasmatota > Acholeplasma)
Genes are placed on KEGG's reference pathway by orthology. The organism may not use every step.
Class: Metabolism > Energy metabolism

Reductive pentose phosphate cycle (Calvin cycle) (module M00165, partly present)
(1) CO2 + D-Ribulose 1,5-bisphosphate => 3-Phospho-D-glycerate. Reaction R00024. No gene is listed for this step.
(2) 3-Phospho-D-glycerate => 3-Phospho-D-glyceroyl phosphate. ATP + 3-Phospho-D-glycerate <=> ADP + 3-Phospho-D-glyceroyl phosphate (R01512, EC 2.7.2.3). Catalysed by phosphoglycerate kinase: pgk (BN85402340).
(3) 3-Phospho-D-glyceroyl phosphate => D-Glyceraldehyde 3-phosphate. D-Glyceraldehyde 3-phosphate + Orthophosphate + NAD+ <=> 3-Phospho-D-glyceroyl phosphate + NADH + H+ (R01061, EC 1.2.1.12). Catalysed by glyceraldehyde 3-phosphate dehydrogenase (phosphorylating): gapA (BN85402660).
(4) D-Glyceraldehyde 3-phosphate <=> Glycerone phosphate (R01015, EC 5.3.1.1). Catalysed by triosephosphate isomerase (TIM): tpiA (BN85402370).
(5) D-Glyceraldehyde 3-phosphate + Glycerone phosphate => D-Fructose 1,6-bisphosphate. D-Fructose 1,6-bisphosphate <=> Glycerone phosphate + D-Glyceraldehyde 3-phosphate (R01068, EC 4.1.2.13). Catalysed by fructose-bisphosphate aldolase, class II: fba (BN85414030).
(6) D-Fructose 1,6-bisphosphate => D-Fructose 6-phosphate. Reaction R00762. No gene is listed for this step.
(7) D-Fructose 6-phosphate + D-Glyceraldehyde 3-phosphate <=> D-Erythrose 4-phosphate + D-Xylulose 5-phosphate (R01067, EC 2.2.1.1). Catalysed by transketolase: tktA (BN85413610).
(8) D-Erythrose 4-phosphate + Glycerone phosphate => Sedoheptulose 1,7-bisphosphate. Sedoheptulose 1,7-bisphosphate <=> Glycerone phosphate + D-Erythrose 4-phosphate (R01829, EC 4.1.2.13). Catalysed by fructose-bisphosphate aldolase, class II: fba.
(9) From the product of step 7: D-Erythrose 4-phosphate + D-Fructose 6-phosphate => Sedoheptulose 7-phosphate + D-Glyceraldehyde 3-phosphate. Reaction R08575. No gene is listed for this step.
(10) From the product of step 8: Sedoheptulose 1,7-bisphosphate => Sedoheptulose 7-phosphate. Reaction R01845. No gene is listed for this step.
(11) Sedoheptulose 7-phosphate + D-Glyceraldehyde 3-phosphate <=> D-Ribose 5-phosphate + D-Xylulose 5-phosphate (R01641, EC 2.2.1.1). Catalysed by transketolase: tktA.
(12) D-Ribose 5-phosphate <=> D-Ribulose 5-phosphate (R01056, EC 5.3.1.6). Catalysed by ribose 5-phosphate isomerase B: rpiB (BN85412430).
(13) From the product of step 11: D-Xylulose 5-phosphate => D-Ribulose 5-phosphate. D-Ribulose 5-phosphate <=> D-Xylulose 5-phosphate (R01529, EC 5.1.3.1). Catalysed by ribulose-phosphate 3-epimerase: rpe (BN85404080).
(14) D-Ribulose 5-phosphate => D-Ribulose 1,5-bisphosphate. Reaction R01523. No gene is listed for this step.
